Organism: Streptomyces cyaneochromogenes. Proteins placed by automatic annotation (unreviewed entries).

Sub-pathway: 5-phospho-alpha-D-ribose 1-diphosphate from D-ribose 5-phosphate (route I)
Step 1 of 1: ribose-phosphate diphosphokinase (EC 2.7.6.1). Genes: prs (EJ357_18855, A0A3S9M7V2)
  D-ribose 5-phosphate + ATP = 5-phospho-alpha-D-ribose 1-diphosphate + AMP + H(+) [RHEA:15609]

Pathway: 5-phospho-alpha-D-ribose 1-diphosphate biosynthesis (metabolic intermediate biosynthesis) in Streptomyces cyaneochromogenes.
